Organism: Brassica napus
Source: MapMan bin assignment (PLAZA 5.0)

Genes assigned to this bin (5):
A05p21790, A10p07730, C05p36450, C06p00390, C06p00420

MapMan bin: Protein biosynthesis > ribosome biogenesis > large ribosomal subunit (LSU) > LSU processome > 60S ribosomal subunit cytoplasmic maturation > maturation factor (Sdo1)
Identifier: 17.1.2.2.3.5
Parent bin: Protein biosynthesis > ribosome biogenesis > large ribosomal subunit (LSU) > LSU processome > 60S ribosomal subunit cytoplasmic maturation
